L-proline degradation into L-glutamate in Caldilinea aerophila DSM 14535 = NBRC 104270

Class: Amino-acid degradation. Proteins placed by automatic annotation (unreviewed entries).

Sub-pathway: L-glutamate from L-proline
Step 1 of 2: proline dehydrogenase (EC 1.5.5.2). Genes: CLDAP_09300 (I0I132)
  L-proline + a quinone = (S)-1-pyrroline-5-carboxylate + a quinol + H(+) [RHEA:23784]
